Ammonia assimilation cycle

Organism: Papaver somniferum
Source: Plant Reactome R-PSO-1119443; GO: ammonia assimilation cycle (GO:0019676)

Inferred computationally, by protein orthology, from the curated rice pathway; names of forms and residue numbers follow that pathway's proteins.

Part of: Inorganic nutrients metabolism

Steps, following the curated links (steps without a link are placed after those that make their inputs):

1. Formation of L-Gln from L-Glu in plastid
Inputs: ATP + L-Glu + NH3
Outputs: ADP + L-Gln + Pi
Takes place in: plastid stroma
Catalysed by: Homologues of glutamate-ammonia ligase, glutamine synthetase activity (EC 6.3.1.2)
Where:
  L-Glu = L-glutamate(1-)
  L-Gln = L-glutamine zwitterion
  Homologues of glutamate-ammonia ligase = any of LOC113350154, LOC113317948
Followed by: step 2, step 3

2. Conversion of L-Gln to L-Glu catalyzed by NADH-GOGAT
Inputs: NADH + H+ + 2OG + L-Gln
Outputs: NAD+ + L-Glu
Takes place in: plastid stroma
Catalysed by: Homologues of glutamate synthase (NADH) [chloroplast stroma], glutamate synthase (NADH) activity (EC 1.4.1.14)
Where:
  2OG = 2-oxoglutarate(2-)
  Homologues of glutamate synthase (NADH) = any of LOC113299164, LOC113358466

3. Conversion of L-Gln to L-Glu catalyzed by Fd-GOGAT
Inputs: 2OG + a reduced ferredoxin + L-Gln
Outputs: an oxidized ferredoxin + L-Glu
Takes place in: plastid stroma
Catalysed by: Homologues of glutamate synthase (ferredoxin) [chloroplast stroma], glutamate synthase (ferredoxin) activity (EC 1.4.7.1)
Where:
  Homologues of glutamate synthase (ferredoxin) = any of LOC113309085, LOC113320934

4. Formation of L-Gln from L-Glu in cytosol
Inputs: NH3 + ATP + L-Glu
Outputs: ADP + L-Gln + Pi
Takes place in: cytosol
Catalysed by: Homologues of glutamate-ammonia ligase, glutamine synthetase activity (EC 6.3.1.2)
Leads on, in another pathway, to: L-glutamine+2-oxaloglutarate+ 2 reduced ferredoxins->2 L-glutamate+2 oxidized ferredoxins (in Glutamate biosynthesis V); glutamate synthesis (NADH dependent) plastidic (in Glutamate biosynthesis IV)

Genes (8): LOC113299164, LOC113309085, LOC113310554, LOC113317948, LOC113320934, LOC113350154, LOC113357290, LOC113358466